Organism: Erysiphe necator. Proteins placed by automatic annotation (unreviewed entries).

Other members. Genes: EV44_g5188 (A0A0B1NZL8), EV44_g0524 (A0A0B1P976)

Pathway: L-alanine degradation via transaminase pathway (amino-acid degradation) in Erysiphe necator.
